A KEGG organism pathway
Organism: Geobacillus lituanicus (Prokaryotes > Bacteria > Bacilli > Geobacillus)
The steps and any description are KEGG's general ones. This genome's genes are matched to them by orthology.

Reactions
  3-Hydroxy-3-(4-methylpent-3-en-1-yl)glutaryl-CoA => 7-Methyl-3-oxo-6-octenoyl-CoA. 3-Hydroxy-3-(4-methylpent-3-en-1-yl)glutaryl-CoA <=> 7-Methyl-3-oxo-6-octenoyl-CoA + Acetate (R08090, EC 4.1.3.4). Catalysed by hydroxymethylglutaryl-CoA lyase: GLN3_01360.
  7-Methyl-3-oxo-6-octenoyl-CoA => 5-Methylhex-4-enoyl-CoA. 7-Methyl-3-oxo-6-octenoyl-CoA + CoA <=> 5-Methylhex-4-enoyl-CoA + Acetyl-CoA (R08091, EC 2.3.1.16). Catalysed by acetyl-CoA acyltransferase: GLN3_07800, GLN3_16880.
  (2E)-5-Methylhexa-2,4-dienoyl-CoA => 3-Hydroxy-5-methylhex-4-enoyl-CoA. (2E)-5-Methylhexa-2,4-dienoyl-CoA + H2O <=> 3-Hydroxy-5-methylhex-4-enoyl-CoA (R08093, EC 4.2.1.17). Catalysed by enoyl-CoA hydratase: GLN3_03125.
  5-Methyl-3-oxo-4-hexenoyl-CoA => 3-Methylcrotonyl-CoA. 5-Methyl-3-oxo-4-hexenoyl-CoA + CoA <=> 3-Methylcrotonyl-CoA + Acetyl-CoA (R08095, EC 2.3.1.16). Catalysed by acetyl-CoA acyltransferase: GLN3_07800, GLN3_16880.
  cis-2-Methyl-5-isopropylhexa-2,5-dienoyl-CoA => 3-Hydroxy-2,6-dimethyl-5-methylene-heptanoyl-CoA. cis-2-Methyl-5-isopropylhexa-2,5-dienoyl-CoA + H2O <=> 3-Hydroxy-2,6-dimethyl-5-methylene-heptanoyl-CoA (R06411, EC 4.2.1.17). Catalysed by enoyl-CoA hydratase: GLN3_03125.
  trans-2-Methyl-5-isopropylhexa-2,5-dienoyl-CoA => 3-Hydroxy-2,6-dimethyl-5-methylene-heptanoyl-CoA. trans-2-Methyl-5-isopropylhexa-2,5-dienoyl-CoA + H2O <=> 3-Hydroxy-2,6-dimethyl-5-methylene-heptanoyl-CoA (R06412, EC 4.2.1.17). Catalysed by enoyl-CoA hydratase: GLN3_03125.

This pathway is Pinene, camphor and geraniol degradation - Geobacillus lituanicus.
KEGG pathway gli00907
Class: Metabolism > Metabolism of terpenoids and polyketides
